Fructose and mannose metabolism - Pestalotiopsis fici
KEGG pathway pfy00051
Organism: Pestalotiopsis fici (Eukaryotes > Fungi > Ascomycetes > Sordariomycetes)
The steps and any description are KEGG's general ones. This genome's genes are matched to them by orthology.
Class: Metabolism > Carbohydrate metabolism

## GDP-Man biosynthesis, Man => GDP-Man (module M01015, complete in this genome)
Step 1: D-Mannose => D-Mannose 6-phosphate. ATP + D-Mannose <=> ADP + D-Mannose 6-phosphate (R01326, EC 2.7.1.1). Catalysed by hexokinase: PFICI_01110, PFICI_09877, PFICI_14289.
Step 2: D-Mannose 6-phosphate <=> D-Mannose 1-phosphate (R01818, EC 5.4.2.8). Catalysed by phosphomannomutase: PFICI_00012.
Step 3: D-Mannose 1-phosphate => GDP-mannose. GTP + D-Mannose 1-phosphate <=> Diphosphate + GDP-mannose (R00885, EC 2.7.7.13). Catalysed by mannose-1-phosphate guanylyltransferase: PFICI_14187, PFICI_15214.

## Further reactions
D-Fructose 6-phosphate <=> D-Mannose 6-phosphate. D-Mannose 6-phosphate <=> D-Fructose 6-phosphate (R00772, EC 5.3.1.8). Catalysed by mannose-6-phosphate isomerase: PFICI_03945, PFICI_06153.
D-Fructose => D-Fructose 6-phosphate. ATP + D-Fructose <=> ADP + D-Fructose 6-phosphate (R00760, EC 2.7.1.1). Catalysed by hexokinase: PFICI_01110, PFICI_09877, PFICI_14289.
D-Fructose 6-phosphate => D-Fructose 1,6-bisphosphate. ATP + D-Fructose 6-phosphate <=> ADP + D-Fructose 1,6-bisphosphate (R00756, EC 2.7.1.11). Catalysed by 6-phosphofructokinase 1: PFICI_02333.
D-Fructose 1,6-bisphosphate => D-Fructose 6-phosphate. D-Fructose 1,6-bisphosphate + H2O <=> D-Fructose 6-phosphate + Orthophosphate (R00762, EC 3.1.3.11). Catalysed by fructose-1,6-bisphosphatase I: PFICI_14353.
D-Fructose 1,6-bisphosphate <=> D-Glyceraldehyde 3-phosphate. D-Fructose 1,6-bisphosphate <=> Glycerone phosphate + D-Glyceraldehyde 3-phosphate (R01068, EC 4.1.2.13). Catalysed by fructose-bisphosphate aldolase, class II: PFICI_02689, PFICI_02696, PFICI_05818, PFICI_06513, PFICI_06552, PFICI_10445, PFICI_15324.
D-Glyceraldehyde 3-phosphate <=> Glycerone phosphate (R01015, EC 5.3.1.1). Catalysed by triosephosphate isomerase (TIM): PFICI_02685, PFICI_12464.
D-Fructose 6-phosphate => beta-D-Fructose 2,6-bisphosphate. ATP + D-Fructose 6-phosphate <=> ADP + beta-D-Fructose 2,6-bisphosphate (R13202, EC 2.7.1.105). Catalysed by 6-phosphofructo-2-kinase: PFICI_11377.
beta-D-Fructose 2,6-bisphosphate => D-Fructose 6-phosphate. beta-D-Fructose 2,6-bisphosphate + H2O <=> D-Fructose 6-phosphate + Orthophosphate (R00763, EC 3.1.3.46). Catalysed by 6-phosphofructo-2-kinase / fructose-2,6-biphosphatase 2: PFICI_09290; 6-phosphofructo-2-kinase / fructose-2,6-biphosphatase 4: PFICI_07731.
D-Fructose => D-Fructose 1-phosphate. ATP + D-Fructose <=> ADP + D-Fructose 1-phosphate (R00866, EC 2.7.1.3). Catalysed by ketohexokinase: PFICI_12080.
D-Fructose 1-phosphate <=> Glycerone phosphate + D-Glyceraldehyde (R02568, EC 4.1.2.13). Catalysed by fructose-bisphosphate aldolase, class II: PFICI_02689, PFICI_02696, PFICI_05818, PFICI_06513, PFICI_06552, PFICI_10445, PFICI_15324.
D-Glyceraldehyde => D-Glyceraldehyde 3-phosphate. ATP + D-Glyceraldehyde <=> ADP + D-Glyceraldehyde 3-phosphate (R01059, EC 2.7.1.28). Catalysed by triose/dihydroxyacetone kinase / FAD-AMP lyase (cyclizing): PFICI_02687, PFICI_02699, PFICI_05817, PFICI_07807, PFICI_08547.
1,4-beta-D-Mannan => D-Mannose. 1,4-beta-D-Mannan + (n-1) H2O <=> n D-Mannose (R01332, EC 3.2.1.78). Catalysed by mannan endo-1,4-beta-mannosidase: PFICI_07215, PFICI_10078.
L-Rhamnofuranose => L-Rhamnono-1,4-lactone. L-Rhamnofuranose + NAD+ <=> L-Rhamnono-1,4-lactone + NADH + H+ (R03942, EC 1.1.1.173). Catalysed by L-rhamnose 1-dehydrogenase: PFICI_03100, PFICI_06510, PFICI_13970.
L-Rhamnono-1,4-lactone => L-Rhamnonate. L-Rhamnono-1,4-lactone + H2O <=> L-Rhamnonate (R03772, EC 3.1.1.65). Catalysed by L-rhamnono-1,4-lactonase: PFICI_06399.
L-Rhamnonate => 2-Dehydro-3-deoxy-L-rhamnonate. L-Rhamnonate <=> 2-Dehydro-3-deoxy-L-rhamnonate + H2O (R03774, EC 4.2.1.90). Catalysed by L-rhamnonate dehydratase: PFICI_03101.
2-Dehydro-3-deoxy-L-rhamnonate => (S)-Lactaldehyde. 2-Dehydro-3-deoxy-L-rhamnonate <=> (S)-Lactaldehyde + Pyruvate (R02261, EC 4.1.2.53). Catalysed by 2-keto-3-deoxy-L-rhamnonate aldolase: PFICI_08543, PFICI_12530.
ADP-mannose => D-Mannose 1-phosphate. ADP-mannose + H2O <=> AMP + D-Mannose 1-phosphate (R02677, EC 3.6.1.21). Catalysed by ADP-sugar diphosphatase: PFICI_02325, PFICI_09735.
D-Sorbitol <=> D-Fructose. D-Sorbitol + NAD+ <=> D-Fructose + NADH + H+ (R00875, EC 1.1.1.14). Catalysed by L-iditol 2-dehydrogenase: PFICI_04635, PFICI_07061, PFICI_10611.
D-Allose 6-phosphate <=> D-Allulose 6-phosphate (R09030, EC 5.3.1.6). Catalysed by ribose 5-phosphate isomerase B: PFICI_02686, PFICI_02697.
L-Sorbose => D-Sorbitol. D-Sorbitol + NADP+ <=> L-Sorbose + NADPH + H+ (R07346, EC 1.1.1.289). Catalysed by sorbose reductase: PFICI_04519, PFICI_05413, PFICI_07972.
L-Rhamnose => L-Rhamnono-1,4-lactone. L-Rhamnose + NADP+ <=> L-Rhamnono-1,4-lactone + NADPH + H+ (R10788, EC 1.1.1.377, 1.1.1.378). Catalysed by L-rhamnose 1-dehydrogenase: PFICI_03100, PFICI_06510, PFICI_13970.
L-Rhamnose => L-Rhamnono-1,4-lactone. L-Rhamnose + NAD+ <=> L-Rhamnono-1,4-lactone + NADH + H+ (R10995, EC 1.1.1.378). Catalysed by L-rhamnose 1-dehydrogenase: PFICI_03100, PFICI_06510, PFICI_13970.
D-Mannitol 1-phosphate <=> D-Fructose 6-phosphate. D-Mannitol 1-phosphate + NAD+ <=> D-Fructose 6-phosphate + NADH + H+ (R00758, EC 1.1.1.17). Catalysed by mannitol-1-phosphate 5-dehydrogenase: PFICI_04988.
Mannitol <=> D-Fructose. Mannitol + NAD+ <=> D-Fructose + NADH + H+ (R00868, EC 1.1.1.67). Catalysed by mannitol 2-dehydrogenase: PFICI_03322.
Mannitol <=> D-Fructose. Mannitol + NADP+ <=> D-Fructose + NADPH + H+ (R00870, EC 1.1.1.138). Catalysed by mannitol 2-dehydrogenase (NADP+): PFICI_14636.

## Modules complete in this genome
GDP-Man biosynthesis, Man => GDP-Man (M01015)
GDP-Man biosynthesis, Fru-6P => GDP-Man (M01000)
